L-arginine biosynthesis in Nonomuraea maritima

Class: Amino-acid biosynthesis. Proteins placed by automatic annotation (unreviewed entries).

Sub-pathway: N(2)-acetyl-L-ornithine from L-glutamate
Step 1 of 4: amino-acid N-acetyltransferase (EC 2.3.1.1); glutamate N-acetyltransferase (EC 2.3.1.35). Genes: argJ (SAMN05421874_10411, A0A1G8XIM3)
  L-glutamate + acetyl-CoA = N-acetyl-L-glutamate + CoA + H(+) [RHEA:24292]
  N(2)-acetyl-L-ornithine + L-glutamate = N-acetyl-L-glutamate + L-ornithine [RHEA:15349]
Step 2 of 4: acetylglutamate kinase (EC 2.7.2.8). Genes: argB (SAMN05421874_10410, A0A1G8XIJ3)
  N-acetyl-L-glutamate + ATP = N-acetyl-L-glutamyl 5-phosphate + ADP [RHEA:14629]
Step 3 of 4: N-acetyl-gamma-glutamyl-phosphate reductase (EC 1.2.1.38). Genes: argC (SAMN05421874_10412, A0A1G8XIJ1)
  N-acetyl-L-glutamate 5-semialdehyde + phosphate + NADP(+) = N-acetyl-L-glutamyl 5-phosphate + NADPH + H(+) [RHEA:21588]
Step 4 of 4: acetylornithine transaminase (EC 2.6.1.11). Genes: argD (SAMN05421874_1049, A0A1G8XIA3)
  N(2)-acetyl-L-ornithine + 2-oxoglutarate = N-acetyl-L-glutamate 5-semialdehyde + L-glutamate [RHEA:18049]

Sub-pathway: carbamoyl phosphate from bicarbonate
Step 1 of 1: carbamoyl-phosphate synthase (glutamine-hydrolyzing) (EC 6.3.5.5). Genes: carA (SAMN05421874_12772, A0A1G9M809)
  hydrogencarbonate + L-glutamine + 2 ATP + H2O = carbamoyl phosphate + L-glutamate + 2 ADP + phosphate + 2 H(+) [RHEA:18633]
  L-glutamine + H2O = L-glutamate + NH4(+) [RHEA:15889]
Step 1 of 1: carbamoyl-phosphate synthase (glutamine-hydrolyzing) (EC 6.3.5.5); carbamoyl-phosphate synthase (ammonia) (EC 6.3.4.16). Genes: carB (SAMN05421874_12773, A0A1G9M7M2)
  hydrogencarbonate + L-glutamine + 2 ATP + H2O = carbamoyl phosphate + L-glutamate + 2 ADP + phosphate + 2 H(+) [RHEA:18633]
  hydrogencarbonate + NH4(+) + 2 ATP = carbamoyl phosphate + 2 ADP + phosphate + 2 H(+) [RHEA:18029]

Sub-pathway: L-arginine from L-ornithine and carbamoyl phosphate
Step 2 of 3: argininosuccinate synthase (EC 6.3.4.5). Genes: argG (SAMN05421874_115145, A0A1G9H8Y2)
  L-citrulline + L-aspartate + ATP = 2-(N(omega)-L-arginino)succinate + AMP + diphosphate + H(+) [RHEA:10932]
Step 3 of 3: argininosuccinate lyase (EC 4.3.2.1). Genes: argH (SAMN05421874_1046, A0A1G8XJW3)
  2-(N(omega)-L-arginino)succinate = fumarate + L-arginine [RHEA:24020]

Not placed at a step:
Other members. Genes: argR (SAMN05421874_1047, A0A1G8XHZ6)
